L-serine biosynthesis in Iningainema tapete BLCC-T55

Class: Amino-acid biosynthesis. Proteins placed by automatic annotation (unreviewed entries).

Sub-pathway: L-serine from 3-phospho-D-glycerate
Step 1 of 3: phosphoglycerate dehydrogenase (EC 1.1.1.95); 2-oxoglutarate reductase (EC 1.1.1.399). Genes: ICL16_08910 (A0A8J6XGP8)
  (2R)-3-phosphoglycerate + NAD(+) = 3-phosphooxypyruvate + NADH + H(+) [RHEA:12641]
  (R)-2-hydroxyglutarate + NAD(+) = 2-oxoglutarate + NADH + H(+) [RHEA:49612]
Step 2 of 3: phosphoserine transaminase (EC 2.6.1.52). Genes: ICL16_04655 (A0A8J7C4F7)
  O-phospho-L-serine + 2-oxoglutarate = 3-phosphooxypyruvate + L-glutamate [RHEA:14329]
